# Carbon fixation pathways in prokaryotes - Paenilisteria weihenstephanensis
KEGG pathway lwi00720
Organism: Paenilisteria weihenstephanensis (Prokaryotes > Bacteria > Bacilli > Paenilisteria)
Derived from the reference map by orthology, which does not show that the pathway is active here.
Class: Metabolism > Energy metabolism

Carbon fixation is an important pathway for autotrophs living in various environments. Plants and cyanobacteria fix CO2 as organic compounds using solar energy mainly by the reductive pentose phosphate cycle (also called Calvin cycle, Calvin-Benson cycle, or Calvin-Benson-Bassham cycle). There are, at least, five additional carbon fixation pathways known to exist in autotrophic bacteria and archaea, which differ in reducing compounds, energy source, and oxygen sensitivity of enzymes. (i) The reductive citric acid cycle (Arnon-Buchanan cycle) is found in microaerophiles and anaerobes, such as green sulfur bacteria. In one complete turn of this cycle, four molecules of CO2 are fixed by the enzymes that are sensitive to oxygen, resulting in the production of one molecule of oxaloacetate, which is itself an intermediate of the cycle. (ii) The reductive acetyl-CoA pathway (Wood-Ljungdahl pathway) is found in strictly anaerobic bacteria and archaea (Proteobacteria, Planctomycetes, Spirochaetes, and Euryarchaeota), some of which are methane-forming. A bifunctional enzyme, carbon monoxide dehydrogenase/acetyl-CoA synthase, catalyzes the reactions from CO2 to CO and from CO2 to a methyl group, and then to generate acetyl-CoA. (iii) The 3-hydroxypropionate bicycle is found in some green non-sulphur bacteria of the family Chloroflexaceae. In one complete turn of this bicycle, three molecules of bicarbonate are converted into one molecule of pyruvate. In addition, this bicycle provides the secondary benefit of useful intermediates for biosynthesis: acetyl-CoA, glyoxylate, and succinyl-CoA. (iv) The hydroxypropionate-hydroxybutyrate cycle is found in aerobic Crenarchaeota, Acidianus, Metallosphaera, and Sulfolobales. Some of the intermediates and the carboxylation reactions are the same as in the 3-hydroxypropionate bicycle. One complete turn of this cycle generates two molecules of acetyl-CoA, one of which is reutilized in the the cycle and the other is removed for cell material biosynthesis. (v) The dicarboxylate-hydroxybutyrate cycle was named after its intermediates: succinate (a kind of dicarboxylate) and hydroxybutyrate. This cycle has been found only in Ignicoccus hospitals, a strictly anaerobic hyperthermophilic archaea. Recent genome study suggests that this cycle may exist in Desulfurococcales (to which Ignicoccus belongs) and Thermoproteales (a taxon close to the origin of archaea). The first half of the cycle, from acetyl-CoA to succinate-CoA, corresponds to the reductive citric acid cycle and the latter half of the cycle, from succinate-CoA to two molecules of acetyl-CoA, corresponds to the hydroxypropionate-hydroxybutyrate cycle.

Phosphate acetyltransferase-acetate kinase pathway, acetyl-CoA => acetate (module M00579, complete in this genome)
(1) Acetyl-CoA <=> Acetyl phosphate. Acetyl-CoA + Orthophosphate <=> CoA + Acetyl phosphate (R00230, EC 2.3.1.8). Catalysed by phosphate acetyltransferase: eutD (UE46_04420).
(2) Acetyl phosphate <=> Acetate. ATP + Acetate <=> ADP + Acetyl phosphate (R00315, EC 2.7.2.1). Catalysed by acetate kinase: UE46_09845.

Further reactions
Acetyl-CoA => Malonyl-CoA. ATP + Acetyl-CoA + HCO3- <=> ADP + Orthophosphate + Malonyl-CoA (R00742, EC 6.4.1.2). Catalysed by acetyl-CoA carboxylase, biotin carboxylase subunit: UE46_08565; acetyl-CoA carboxylase carboxyl transferase subunit alpha: UE46_09720; acetyl-CoA carboxylase carboxyl transferase subunit beta: UE46_09725; acetyl-CoA carboxylase biotin carboxyl carrier protein: UE46_08570.
Fumarate <=> (S)-Malate. (S)-Malate <=> Fumarate + H2O (R01082, EC 4.2.1.2). Catalysed by fumarate hydratase, class II: UE46_13270.
Pyruvate => Phosphoenolpyruvate. ATP + Pyruvate + Orthophosphate <=> AMP + Phosphoenolpyruvate + Diphosphate (R00206, EC 2.7.9.1). Catalysed by pyruvate, orthophosphate dikinase: UE46_07150.
Pyruvate => Oxaloacetate. ATP + Pyruvate + HCO3- <=> ADP + Orthophosphate + Oxaloacetate (R00344, EC 6.4.1.1). Catalysed by pyruvate carboxylase: UE46_11805.
2-Oxoglutarate => Isocitrate. Isocitrate + NADP+ <=> 2-Oxoglutarate + CO2 + NADPH + H+ (R00267, EC 1.1.1.42). Catalysed by isocitrate dehydrogenase: UE46_09660.
Isocitrate => cis-Aconitate. Isocitrate <=> cis-Aconitate + H2O (R01900, EC 4.2.1.3). Catalysed by aconitate hydratase A / 2-methylisocitrate dehydratase: UE46_08185.
cis-Aconitate => Citrate. Citrate <=> cis-Aconitate + H2O (R01325, EC 4.2.1.3). Catalysed by aconitate hydratase A / 2-methylisocitrate dehydratase: UE46_08185.
Formate + Tetrahydrofolate => 10-Formyltetrahydrofolate. Tetrahydrofolate + Formate + ATP <=> ADP + Orthophosphate + 10-Formyltetrahydrofolate (R00943, EC 6.3.4.3). Catalysed by formate--tetrahydrofolate ligase: UE46_07115.
10-Formyltetrahydrofolate => 5,10-Methenyltetrahydrofolate. 5,10-Methenyltetrahydrofolate + H2O <=> 10-Formyltetrahydrofolate + H+ (R01655, EC 3.5.4.9). Catalysed by methylenetetrahydrofolate dehydrogenase (NADP+) / methenyltetrahydrofolate cyclohydrolase: UE46_08550.
5,10-Methenyltetrahydrofolate => 5,10-Methylenetetrahydrofolate. 5,10-Methylenetetrahydrofolate + NADP+ <=> 5,10-Methenyltetrahydrofolate + NADPH (R01220, EC 1.5.1.5). Catalysed by methylenetetrahydrofolate dehydrogenase (NADP+) / methenyltetrahydrofolate cyclohydrolase: UE46_08550.
Acetate => Acetyl-CoA. ATP + Acetate + CoA <=> AMP + Diphosphate + Acetyl-CoA (R00235, EC 6.2.1.1). Catalysed by acetyl-CoA synthetase: UE46_14985.

Modules complete in this genome
Phosphate acetyltransferase-acetate kinase pathway, acetyl-CoA => acetate (M00579)
